Organism: Sorghum bicolor
Source: MapMan bin assignment (PLAZA 5.0)

Subgroup 1 (2):
LOC8063388 LOC8084469

Subgroup 2 (1):
LOC8060994

Subgroup 3 (2):
- LOC110431642 (serine/threonine-protein kinase AtPK2/AtPK19-like)
- LOC8074458 (serine/threonine-protein kinase AtPK2/AtPK19)

Subgroup 4 (5):
LOC110429678 LOC8065879 LOC8067426 LOC8067494 LOC8084366

Subgroup 5 (16):
- LOC8083346 (serine/threonine-protein kinase D6PKL1)
- LOC110432876 (serine/threonine-protein kinase D6PK-like)
- LOC8078094 (serine/threonine-protein kinase AGC1-7)
- LOC8055637 (serine/threonine-protein kinase D6PK)
- LOC8081625 (serine/threonine-protein kinase AGC1-5)
- LOC8056542 (protein kinase PINOID 2)
- LOC8072957 (serine/threonine-protein kinase D6PKL1)
- LOC110431263 (protein kinase G11A-like)
- LOC8063251 (serine/threonine-protein kinase D6PKL1)
- LOC8073694 (serine/threonine-protein kinase OXI1)
- LOC8072895 (phototropin-1A)
- LOC8069866 (phototropin-2)
- LOC8077718 (protein kinase G11A)
- LOC8055357 (serine/threonine-protein kinase D6PKL2)
- LOC8055869 (serine/threonine-protein kinase UCNL)
- LOC8064038 (serine/threonine-protein kinase UCN)

MapMan bin: Protein modification > phosphorylation > AGC protein kinase superfamily
Identifier: 18.4.6
Parent bin: Protein modification > phosphorylation
Child terms with annotated genes: Protein modification > phosphorylation > AGC protein kinase superfamily > protein kinase (MAST) (2); Protein modification > phosphorylation > AGC protein kinase superfamily > protein kinase (PDK) (1); Protein modification > phosphorylation > AGC protein kinase superfamily > protein kinase (AGC-VI/PKA) (2); Protein modification > phosphorylation > AGC protein kinase superfamily > protein kinase (AGC-VII/NDR) (5); Protein modification > phosphorylation > AGC protein kinase superfamily > protein kinase (AGC-VIII) (16)
